N-glycan degradation in Letharia columbiana

Class: Glycan metabolism. Proteins placed by automatic annotation (unreviewed entries).

Other members. Genes: HO173_003528 (A0A8H6L7C7)
